One subsystem of EMBL GEMs Frateuria terrea CGMCC 1 7053, a genome-scale metabolic model of Frateuria terrea CGMCC 1 7053: 4 reactions and 1 gene.
The model file names no subsystems; reactions are grouped by the subsystem or pathway that their identifiers have in BiGG, VMH, KEGG or MetaCyc, so a group may be only a fragment of its pathway.

1. Quinon:iron(III) oxidoreductase
   2 Fe3+ [extracellular space] + Ubiquinol [cytosol] → 2 Fe2+ [extracellular space] + 2 H+ [extracellular space] + Ubiquinone [cytosol]

2. Cytochrome-c oxidase (2 protons translocated) periplasm, EC 1.9.3.1
   4 H+ [cytosol] + 0.5 O2 [cytosol] + 2 Ferrocytochrome C [cytosol] → H2O [cytosol] + 2 H+ [periplasm] + 2 Ferricytochrome c [cytosol]

3. Cytochrome b Cytochrome c electron transfer
   Ferrocytochrome c C42H53FeN8O6S2 + Ferricytochrome c ⇌ Ferricytochrome b + Ferrocytochrome C  (cytosol)
   Genes: WP_091334326.1

4. Cytochrome b Menaquinone oxidoreductase
   Menaquinol 8 [cytosol] + 2 Ferricytochrome b [cytosol] → Menaquinone 8 [cytosol] + 2 H+ [periplasm] + 2 Ferrocytochrome c C42H53FeN8O6S2 [cytosol]

Subsystem: Energy Metabolism